Pathway: Morphine addiction - Enhydra lutris kenyoni (northern sea otter)
KEGG pathway elk05032
Organism: Enhydra lutris kenyoni (northern sea otter) (Eukaryotes > Animals > Mammals > Carnivora)
Projected from a reference pathway through KEGG orthologs, so not all of it need apply to this organism.
Class: Human Diseases > Substance dependence

Interactions and regulation (reference wiring, genes placed by orthology):
Key: -> activation, -| inhibition, => induced expression, =| repressed expression, --- binding, -+- dissociation, ..> indirect effect, -/- lost interaction, ... state change.
4-Aminobutanoate -> GABRA3 group (GABRA3, GABRA1, GABRA6, GABRA2, GABRA4, GABRA5, GABRB2, GABRB1, GABRB3, GABRG2, GABRG1, GABRG3, GABRD, GABRE, GABRQ, GABRP, GABRR3, GABRR2, 111158823 [GABRR]); 111145857 [GABBR]/111162572 [GABBR]
111145857 [GABBR]/111162572 [GABBR] -> GNAI3 group (GNAI3, GNB5, GNG14, 111143783 [GNAI], 111155312 [GNAI], 111157367 [GNAO], 111154601 [GNB1], 111145586 [GNB2], 111159773 [GNB3], 111148588 [GNB4], 111159618 [GNG2], 111149566 [GNG3], 111160502 [GNG4], 111143000 [GNG5], 111161718 [GNG7], 111160835 [GNG8], 111145828 [GNG10], 111147333 [GNG11], 111142967 [GNG12], 111156207 [GNG13], 111147281 [GNGT1], 111151818 [GNGT2])
GNAI3 group -> KCNJ6
Morphine sulfate (USP)/Morphine hydrochloride hydrate (JP19)/Morphine (BAN) -> 111158733 [OPRM1]
111158733 [OPRM1] -> GNAI3 group
GNAI3 group -> KCNJ3 group (KCNJ3, KCNJ6, KCNJ9, KCNJ5)
GNAI3 group -| ADCY3 group (ADCY3, 111157054 [ADCY1], 111153427 [ADCY2], 111162403 [ADCY4], 111155044 [ADCY5], 111157825 [ADCY6], 111157326 [ADCY7], 111146667 [ADCY8], 111156133 [ADCY9]); 111162543 [CACNA1A]/111145672 [CACNA1B]
ADCY3 group -> 3',5'-Cyclic AMP
3',5'-Cyclic AMP -> 111143399 [PKA]/111162516 [PKA]
GRK2 group (GRK2, GRK3, 111140814 [GRK4_5_6], 111144787 [GRK4_5_6], 111148957 [GRK4_5_6]) -> 111158733 [OPRM1] (phosphorylation)
111158733 [OPRM1] -> 111141312 [GNAS]/111141614 [GNAS]
GNAI3 group -> ADCY3 group
111143399 [PKA]/111162516 [PKA] -> GNAI3 group (phosphorylation)
111141312 [GNAS]/111141614 [GNAS] -> ADCY3 group
Dopamine -> DRD1
DRD1 -> 111141312 [GNAS]/111141614 [GNAS]
111159444 [ARRB]/111161165 [ARRB] --- 111158733 [OPRM1]
111158087 [PRKCA]/111162208 [PRKCB]/111139613 [PRKCG] -> ADCY3 group
111158087 [PRKCA]/111162208 [PRKCB]/111139613 [PRKCG] -> GNAI3 group (phosphorylation)
Adenosine -> 111151074 [ADORA1]

Genes:
GRK2 (111149447): beta-adrenergic receptor kinase 1 [K00910; EC 2.7.11.15]
GRK3 (111160050): beta-adrenergic receptor kinase 2 isoform X1 [K00910; EC 2.7.11.15]
111158087: protein kinase C alpha type isoform X1 [K02677; EC 2.7.11.13]
DRD1 (111141234): dopamine receptor D1 [K04144]
111158733: mu-type opioid receptor [K04215]
111151074: adenosine receptor A1 [K04265]
111162543: voltage-dependent calcium channel P/Q type alpha-1A [K04344]
111143399: cAMP-dependent protein kinase catalytic subunit beta isoform X1 [K04345; EC 2.7.11.11]
111162516: cAMP-dependent protein kinase catalytic subunit alpha isoform X1 [K04345; EC 2.7.11.11]
111142967: guanine nucleotide-binding protein G(I)/G(S)/G(O) subunit gamma-12 [K04347]
GNG14 (111162432): uncharacterized LOC105372280 homolog [K04347]
111159444: beta-arrestin [K04439]
111161165: beta-arrestin [K04439]
111157367: guanine nucleotide-binding protein G(o) subunit alpha [K04534]
111154601: guanine nucleotide-binding protein G(I)/G(S)/G(T) subunit beta-1 [K04536]
111145586: guanine nucleotide-binding protein G(I)/G(S)/G(T) subunit beta-2 isoform X1 [K04537]
111148588: guanine nucleotide-binding protein subunit beta-4 [K04538]
GNB5 (111140421): guanine nucleotide-binding protein subunit beta-5 [K04539]
111149566: guanine nucleotide-binding protein G(I)/G(S)/G(O) subunit gamma-3 [K04540]
111160502: guanine nucleotide-binding protein G(I)/G(S)/G(O) subunit gamma-4 [K04541]
111143000: guanine nucleotide-binding protein G(I)/G(S)/G(O) subunit gamma-5 [K04542]
111161718: guanine nucleotide-binding protein G(I)/G(S)/G(O) subunit gamma-7 [K04543]
111160835: guanine nucleotide-binding protein G(I)/G(S)/G(O) subunit gamma-8 [K04544]
111145828: guanine nucleotide-binding protein G(I)/G(S)/G(O) subunit gamma-10 [K04545]
111147333: guanine nucleotide-binding protein G(I)/G(S)/G(O) subunit gamma-11 [K04546]
111156207: guanine nucleotide-binding protein G(I)/G(S)/G(O) subunit gamma-13 [K04547]
111147281: guanine nucleotide-binding protein G(T) subunit gamma-T1 [K04548]
111151818: guanine nucleotide-binding protein G(I)/G(S)/G(O) subunit gamma-T2 [K04549]
111145857: gamma-aminobutyric acid type B receptor [K04615]
111162572: gamma-aminobutyric acid type B receptor [K04615]
GNAI3 (111143343): guanine nucleotide-binding protein G(k) subunit alpha [K04630]
111143783: guanine nucleotide-binding protein G(i) subunit alpha-2 [K04630]
111155312: guanine nucleotide-binding protein G(i) subunit alpha-1 [K04630]
111141312: neuroendocrine secretory protein 55 [K04632]
111141614: LOW QUALITY PROTEIN: guanine nucleotide-binding protein G(s) subunit alpha isoforms XLas [K04632]
111145672: voltage-dependent calcium channel N type alpha-1B [K04849]
KCNJ3 (111143157): G protein-activated inward rectifier potassium channel 1 [K04997]
KCNJ5 (111153936): G protein-activated inward rectifier potassium channel 4 [K04999]
KCNJ6 (111155756): G protein-activated inward rectifier potassium channel 2 [K05000]
KCNJ9 (111139030): G protein-activated inward rectifier potassium channel 3 [K05002]
GABRA3 (111139171): gamma-aminobutyric acid receptor subunit alpha-3 [K05175]
GABRA1 (111141067): gamma-aminobutyric acid receptor subunit alpha-1 [K05175]
GABRA6 (111141113): gamma-aminobutyric acid receptor subunit alpha-6 [K05175]
GABRA2 (111149113): gamma-aminobutyric acid receptor subunit alpha-2 [K05175]
GABRA4 (111149120): gamma-aminobutyric acid receptor subunit alpha-4 isoform X1 [K05175]
GABRA5 (111161924): gamma-aminobutyric acid receptor subunit alpha-5 [K05175]
GABRB2 (111141129): LOW QUALITY PROTEIN: gamma-aminobutyric acid receptor subunit beta-2 [K05181]
GABRB1 (111149058): gamma-aminobutyric acid receptor subunit beta-1 isoform X1 [K05181]
GABRB3 (111161915): gamma-aminobutyric acid receptor subunit beta-3 isoform X1 [K05181]
GABRD (111154882): gamma-aminobutyric acid receptor subunit delta [K05184]
GABRE (111139198): gamma-aminobutyric acid receptor subunit epsilon [K05185]
GABRG2 (111141021): gamma-aminobutyric acid receptor subunit gamma-2 isoform X1 [K05186]
GABRG1 (111149188): gamma-aminobutyric acid receptor subunit gamma-1 [K05186]
GABRG3 (111161925): gamma-aminobutyric acid receptor subunit gamma-3 [K05186]
GABRP (111141225): gamma-aminobutyric acid receptor subunit pi isoform X1 [K05189]
GABRR3 (111151629): gamma-aminobutyric acid receptor subunit rho-3 [K05190]
GABRR2 (111158815): gamma-aminobutyric acid receptor subunit rho-2 [K05190]
111158823: gamma-aminobutyric acid receptor subunit rho-1 isoform X1 [K05190]
GABRQ (111139218): gamma-aminobutyric acid receptor subunit theta [K05192]
111159773: guanine nucleotide-binding protein G(I)/G(S)/G(T) subunit beta-3 [K07825]
111159618: guanine nucleotide-binding protein G(I)/G(S)/G(O) subunit gamma-2 isoform X1 [K07826]
111157054: adenylate cyclase type 1 [K08041; EC 4.6.1.1]
111153427: adenylate cyclase type 2 [K08042; EC 4.6.1.1]
ADCY3 (111154044): adenylate cyclase type 3 isoform X1 [K08043; EC 4.6.1.1]
111162403: adenylate cyclase type 4 isoform X1 [K08044; EC 4.6.1.1]
111155044: adenylate cyclase type 5 [K08045; EC 4.6.1.1]
111157825: adenylate cyclase type 6 [K08046; EC 4.6.1.1]
111157326: adenylate cyclase type 7 isoform X1 [K08047; EC 4.6.1.1]
111146667: adenylate cyclase type 8 [K08048; EC 4.6.1.1]
111156133: adenylate cyclase type 9 [K08049; EC 4.6.1.1]
111140814: G protein-coupled receptor kinase 6 isoform X1 [K08291; EC 2.7.11.16]
111144787: G protein-coupled receptor kinase 5 [K08291; EC 2.7.11.16]
111148957: G protein-coupled receptor kinase 4 isoform X1 [K08291; EC 2.7.11.16]
PDE4B (111143034): cAMP-specific 3',5'-cyclic phosphodiesterase 4B isoform X1 [K13293; EC 3.1.4.53]
PDE4C (111143791): cAMP-specific 3',5'-cyclic phosphodiesterase 4C [K13293; EC 3.1.4.53]
PDE4D (111156885): cAMP-specific 3',5'-cyclic phosphodiesterase 4D isoform X1 [K13293; EC 3.1.4.53]
PDE4A (111162526): cAMP-specific 3',5'-cyclic phosphodiesterase 4A isoform X1 [K13293; EC 3.1.4.53]
PDE3B (111159494): cGMP-inhibited 3',5'-cyclic phosphodiesterase B [K13296; EC 3.1.4.17]
111142610: dual 3',5'-cyclic-AMP and -GMP phosphodiesterase 11A [K13298; EC 3.1.4.17, 3.1.4.35]
PDE1A (111143001): calcium/calmodulin-dependent 3',5'-cyclic nucleotide phosphodiesterase 1A isoform X1 [K13755; EC 3.1.4.17]
PDE1C (111147299): calcium/calmodulin-dependent 3',5'-cyclic nucleotide phosphodiesterase 1C isoform X1 [K13755; EC 3.1.4.17]
PDE1B (111157862): calcium/calmodulin-dependent 3',5'-cyclic nucleotide phosphodiesterase 1B [K13755; EC 3.1.4.17]
111141928: vesicular inhibitory amino acid transporter [K15015]
111159411: cGMP-dependent 3',5'-cyclic phosphodiesterase isoform X1 [K18283; EC 3.1.4.17]
PDE7B (111147667): cAMP-specific 3',5'-cyclic phosphodiesterase 7B isoform X1 [K18436; EC 3.1.4.53]
PDE7A (111155366): high affinity cAMP-specific 3',5'-cyclic phosphodiesterase 7A isoform X1 [K18436; EC 3.1.4.53]
111148266: high affinity cAMP-specific and IBMX-insensitive 3',5'-cyclic phosphodiesterase 8B isoform X1 [K18437; EC 3.1.4.53]
111152625: high affinity cAMP-specific and IBMX-insensitive 3',5'-cyclic phosphodiesterase 8A isoform X1 [K18437; EC 3.1.4.53]
111158707: cAMP and cAMP-inhibited cGMP 3',5'-cyclic phosphodiesterase 10A isoform X1 [K18438; EC 3.1.4.17, 3.1.4.35]
PDE3A (111142110): LOW QUALITY PROTEIN: cGMP-inhibited 3',5'-cyclic phosphodiesterase A [K19021; EC 3.1.4.17]
111162208: protein kinase C beta type isoform X1 [K19662; EC 2.7.11.13]
111139613: protein kinase C gamma type [K19663; EC 2.7.11.13]
